Polypeptide chain elongation in Lichenicoccus roseus

Class: Protein biosynthesis. Proteins placed by automatic annotation (unreviewed entries).

Other members. Genes: efp (FE263_15130, A0A5R9J2D3)
